Organism: Spirodela polyrhiza
Source: MapMan bin assignment (MapMan store resource 545)

Genes assigned to this bin (1):
- spipo4g0102300

MapMan bin: Protein modification > phosphorylation > protein tyrosine phosphatase (PTP) superfamily > classical PTP phosphatase
Identifier: 18.4.24.1
Parent bin: Protein modification > phosphorylation > protein tyrosine phosphatase (PTP) superfamily
